Organism: Candidatus Electrothrix aarhusensis. Proteins placed by automatic annotation (unreviewed entries).

Other members. Genes: H206_00145 (A0A444J1R8)

Pathway: UDP-alpha-D-xylose biosynthesis (nucleotide-sugar biosynthesis) in Candidatus Electrothrix aarhusensis.
